L-homocysteine biosynthesis in Legionella feeleii

Class: Amino-acid biosynthesis. Proteins placed by automatic annotation (unreviewed entries).

Sub-pathway: L-homocysteine from S-adenosyl-L-homocysteine
Step 1 of 1: adenosylhomocysteinase (EC 3.13.2.1). Genes: sahH (Lfee_2134, A0A0W0TL60)
  S-adenosyl-L-homocysteine + H2O = L-homocysteine + adenosine [RHEA:21708]
